RNA biosynthesis > DNA-dependent RNA polymerase (Pol) complexes > Pol V catalytic components
Oryza sativa ssp. indica, MapMan bin assignment (PLAZA 5.0)

Identifier: 15.1.5
Parent bin: RNA biosynthesis > DNA-dependent RNA polymerase (Pol) complexes
Child terms with annotated genes: RNA biosynthesis > DNA-dependent RNA polymerase (Pol) complexes > Pol V catalytic components > subunit 1 (2); RNA biosynthesis > DNA-dependent RNA polymerase (Pol) complexes > Pol V catalytic components > subunit 2 (1)

RNA biosynthesis > DNA-dependent RNA polymerase (Pol) complexes > Pol V catalytic components > subunit 1 (2):
OsR498G0202987400.01, OsR498G0102753000.01

RNA biosynthesis > DNA-dependent RNA polymerase (Pol) complexes > Pol V catalytic components > subunit 2 (1):
OsR498G0409355500.01
